Organism: Rubrivivax rivuli. Proteins placed by automatic annotation (unreviewed entries).

Sub-pathway: 2-oxobutanoate from L-threonine
Step 1 of 1: threonine ammonia-lyase (EC 4.3.1.19). Genes: ilvA (EOE66_06570, A0A437RKU6)
  L-threonine = 2-oxobutanoate + NH4(+) [RHEA:22108]

Sub-pathway: L-isoleucine from 2-oxobutanoate
Step 1 of 4: acetolactate synthase (EC 2.2.1.6). Genes: EOE66_14980 (A0A437RF80), ilvN (EOE66_14985, A0A437RF83)
  2 pyruvate + H(+) = (2S)-2-acetolactate + CO2 [RHEA:25249]
Step 2 of 4: ketol-acid reductoisomerase (NADP(+)) (EC 1.1.1.86); ketol-acid reductoisomerase [NAD(P)(+)] (EC 1.1.1.383). Genes: ilvC (EOE66_14990, A0A437RF79)
  (2R)-2,3-dihydroxy-3-methylbutanoate + NADP(+) = (2S)-2-acetolactate + NADPH + H(+) [RHEA:22068]
  (2R,3R)-2,3-dihydroxy-3-methylpentanoate + NADP(+) = (S)-2-ethyl-2-hydroxy-3-oxobutanoate + NADPH + H(+) [RHEA:13493]
Step 3 of 4: dihydroxy-acid dehydratase (EC 4.2.1.9). Genes: ilvD (EOE66_11975, A0A437RIH2)
  (2R,3R)-2,3-dihydroxy-3-methylpentanoate = (S)-3-methyl-2-oxopentanoate + H2O [RHEA:27694]
  (2R)-2,3-dihydroxy-3-methylbutanoate = 3-methyl-2-oxobutanoate + H2O [RHEA:24809]
Step 4 of 4: branched-chain-amino-acid transaminase (EC 2.6.1.42). Genes: ilvE (EOE66_03260, A0A437RS63)
  L-leucine + 2-oxoglutarate = 4-methyl-2-oxopentanoate + L-glutamate [RHEA:18321]
  L-valine + 2-oxoglutarate = 3-methyl-2-oxobutanoate + L-glutamate [RHEA:24813]
  L-isoleucine + 2-oxoglutarate = (S)-3-methyl-2-oxopentanoate + L-glutamate [RHEA:24801]

Pathway: L-isoleucine biosynthesis (amino-acid biosynthesis) in Rubrivivax rivuli.
